A KEGG organism pathway
Organism: Dietzia psychralcaliphila (Prokaryotes > Bacteria > Actinomycetota > Dietzia)
Derived from the reference map by orthology, which does not show that the pathway is active here.

[Reactions]
- OPC8-CoA => trans-2-Enoyl-OPC8-CoA. OPC8-CoA + FAD <=> trans-2-Enoyl-OPC8-CoA + FADH2 (R07888, EC 1.3.3.6). Catalysed by acyl-CoA oxidase: A6048_02325.
- 3-Oxo-OPC8-CoA => OPC6-CoA. OPC6-CoA + Acetyl-CoA <=> CoA + 3-Oxo-OPC8-CoA (R07891, EC 2.3.1.16). Catalysed by acetyl-CoA acyltransferase: A6048_03220, A6048_03275, A6048_10580, A6048_13135.
- OPC6-CoA => trans-2-Enoyl-OPC6-CoA. OPC6-CoA + FAD <=> trans-2-Enoyl-OPC6-CoA + FADH2 (R07892, EC 1.3.3.6). Catalysed by acyl-CoA oxidase: A6048_02325.
- 3-Oxo-OPC6-CoA => OPC4-CoA. OPC4-CoA + Acetyl-CoA <=> CoA + 3-Oxo-OPC6-CoA (R07895, EC 2.3.1.16). Catalysed by acetyl-CoA acyltransferase: A6048_03220, A6048_03275, A6048_10580, A6048_13135.
- OPC4-CoA => trans-2-Enoyl-OPC4-CoA. OPC4-CoA + FAD <=> trans-2-Enoyl-OPC4-CoA + FADH2 (R07896, EC 1.3.3.6). Catalysed by acyl-CoA oxidase: A6048_02325.
- 3-Oxo-OPC4-CoA => (+)-7-Isojasmonic acid CoA. (+)-7-Isojasmonic acid CoA + Acetyl-CoA <=> CoA + 3-Oxo-OPC4-CoA (R07899, EC 2.3.1.16). Catalysed by acetyl-CoA acyltransferase: A6048_03220, A6048_03275, A6048_10580, A6048_13135.

Name of this pathway: alpha-Linolenic acid metabolism - Dietzia psychralcaliphila
KEGG pathway dpc00592
Class: Metabolism > Lipid metabolism
